Pathway: Pentose and glucuronate interconversions - Ereboglobus luteus
KEGG pathway elut00040
Organism: Ereboglobus luteus (Prokaryotes > Bacteria > Verrucomicrobiota > Ereboglobus)
Derived from the reference map by orthology, which does not show that the pathway is active here.
Class: Metabolism > Carbohydrate metabolism

Reactions
- UDP-glucose <=> UDP-glucuronate. UDP-glucose + H2O + 2 NAD+ <=> UDP-glucuronate + 2 NADH + 2 H+ (R00286, EC 1.1.1.22). Catalysed by UDPglucose 6-dehydrogenase: CKA38_13880.
- beta-D-Glucuronoside => D-Glucuronate. H2O + beta-D-Glucuronoside <=> D-Glucuronate + Alcohol (R01478, EC 3.2.1.31). Catalysed by beta-glucuronidase: CKA38_09590.
- D-Xylulose <=> D-Xylulose 5-phosphate. ATP + D-Xylulose <=> ADP + D-Xylulose 5-phosphate (R01639, EC 2.7.1.17). Catalysed by xylulokinase: xylB (CKA38_05380).
- Pectin => Pectate. Pectin + n H2O <=> n Methanol + Pectate (R02362, EC 3.1.1.11). Catalysed by pectinesterase: CKA38_05310, CKA38_06490.
- D-Glucuronate <=> D-Fructuronate (R01482, EC 5.3.1.12). Catalysed by glucuronate isomerase: CKA38_07195.
- D-Mannonate <=> 2-Dehydro-3-deoxy-D-gluconate. D-Mannonate <=> 2-Dehydro-3-deoxy-D-gluconate + H2O (R05606, EC 4.2.1.8). Catalysed by mannonate dehydratase: uxuA (CKA38_14185).
- D-Galacturonate <=> D-Tagaturonate (R01983, EC 5.3.1.12). Catalysed by glucuronate isomerase: CKA38_07195.
- L-Xylulose <=> L-Xylulose 1-phosphate. ATP + L-Xylulose <=> ADP + L-Xylulose 1-phosphate (R01902, EC 2.7.1.5). Catalysed by rhamnulokinase: CKA38_08580.
- D-Xylose <=> D-Xylulose (R01432, EC 5.3.1.5). Catalysed by xylose isomerase: xylA (CKA38_05375).
- 5-Dehydro-4-deoxy-D-glucuronate <=> (4S)-4,6-Dihydroxy-2,5-dioxohexanoate (R04383, EC 5.3.1.17). Catalysed by 4-deoxy-L-threo-5-hexosulose-uronate ketol-isomerase: CKA38_06590.
- 2-Dehydro-3-deoxy-D-gluconate <=> (4S)-4,6-Dihydroxy-2,5-dioxohexanoate. 2-Dehydro-3-deoxy-D-gluconate + NAD+ <=> (4S)-4,6-Dihydroxy-2,5-dioxohexanoate + NADH + H+ (R01542, EC 1.1.1.127). Catalysed by 2-dehydro-3-deoxy-D-gluconate 5-dehydrogenase: kduD (CKA38_06585).
- D-Ribulose 5-phosphate <=> D-Xylulose 5-phosphate (R01529, EC 5.1.3.1). Catalysed by ribulose-phosphate 3-epimerase: CKA38_04985, rpe (CKA38_05020).
- D-Ribulose <=> D-Ribulose 5-phosphate. ATP + D-Ribulose <=> ADP + D-Ribulose 5-phosphate (R01526, EC 2.7.1.16). Catalysed by L-ribulokinase: CKA38_00560, CKA38_10390.
- D-Ribulose 1-phosphate <=> Glycerone phosphate + Glycolaldehyde (R12696, EC 4.1.2.17). Catalysed by L-fuculose-phosphate aldolase: CKA38_05720, CKA38_09245.
- L-Arabinose <=> L-Ribulose (R01761, EC 5.3.1.4). Catalysed by L-arabinose isomerase: CKA38_04080.
- L-Ribulose <=> L-Ribulose 5-phosphate. ATP + L-Ribulose <=> ADP + L-Ribulose 5-phosphate (R02439, EC 2.7.1.16). Catalysed by L-ribulokinase: CKA38_00560, CKA38_10390.
- L-Ribulose 5-phosphate <=> D-Xylulose 5-phosphate (R05850, EC 5.1.3.4). Catalysed by L-ribulose-5-phosphate 4-epimerase: araD (CKA38_05550).
